Organism: Hymenobacter wooponensis. Proteins placed by automatic annotation (unreviewed entries).

Member: phosphatidylglycerol--prolipoprotein diacylglyceryl transferase (EC 2.5.1.145). Genes: lgt (EU557_14525, A0A4Z0MI09), lgt (EU557_04515, A0A4Z0MUR3)
  L-cysteinyl-[prolipoprotein] + a 1,2-diacyl-sn-glycero-3-phospho-(1'-sn-glycerol) = an S-1,2-diacyl-sn-glyceryl-L-cysteinyl-[prolipoprotein] + sn-glycerol 1-phosphate + H(+) [RHEA:56712]

Pathway: lipoprotein biosynthesis (diacylglyceryl transfer) (protein modification) in Hymenobacter wooponensis.
